A KEGG organism pathway
Organism: Stenotrophomonas acidaminiphila (Prokaryotes > Bacteria > other Gammaproteobacteria > Stenotrophomonas)
Derived from the reference map by orthology, which does not show that the pathway is active here.

## Reactions
- UDP-N-acetyl-alpha-D-glucosamine => UDP-N-acetyl-3-(1-carboxyvinyl)-D-glucosamine. Phosphoenolpyruvate + UDP-N-acetyl-alpha-D-glucosamine <=> UDP-N-acetyl-3-(1-carboxyvinyl)-D-glucosamine + Orthophosphate (R00660, EC 2.5.1.7). Catalysed by UDP-N-acetylglucosamine 1-carboxyvinyltransferase: murA (AOT14_10710).
- UDP-N-acetyl-3-(1-carboxyvinyl)-D-glucosamine => UDP-N-acetylmuramate. UDP-N-acetylmuramate + NAD+ <=> UDP-N-acetyl-3-(1-carboxyvinyl)-D-glucosamine + NADH + H+ (R03191, EC 1.3.1.98). Catalysed by UDP-N-acetylmuramate dehydrogenase: murB (AOT14_20990).
- UDP-N-acetylmuramate => UDP-N-acetylmuramoyl-L-alanine. ATP + UDP-N-acetylmuramate + L-Alanine <=> ADP + Orthophosphate + UDP-N-acetylmuramoyl-L-alanine (R03193, EC 6.3.2.8). Catalysed by UDP-N-acetylmuramate--alanine ligase: murC (AOT14_29970).
- UDP-N-acetylmuramoyl-L-alanyl-gamma-D-glutamyl-L-lysine + D-Alanyl-D-alanine => UDPMurNAc(oyl-L-Ala-D-gamma-Glu-L-Lys-D-Ala-D-Ala). ATP + UDP-N-acetylmuramoyl-L-alanyl-gamma-D-glutamyl-L-lysine + D-Alanyl-D-alanine <=> ADP + Orthophosphate + UDPMurNAc(oyl-L-Ala-D-gamma-Glu-L-Lys-D-Ala-D-Ala) (R04573, EC 6.3.2.10). Catalysed by UDP-N-acetylmuramoyl-tripeptide--D-alanyl-D-alanine ligase: murF (AOT14_30010).
- UDPMurNAc(oyl-L-Ala-D-gamma-Glu-L-Lys-D-Ala-D-Ala) + di-trans,poly-cis-Undecaprenyl phosphate => MurAc(oyl-L-Ala-D-gamma-Glu-L-Lys-D-Ala-D-Ala)-diphospho-undecaprenol. UDPMurNAc(oyl-L-Ala-D-gamma-Glu-L-Lys-D-Ala-D-Ala) + di-trans,poly-cis-Undecaprenyl phosphate <=> UMP + MurAc(oyl-L-Ala-D-gamma-Glu-L-Lys-D-Ala-D-Ala)-diphospho-undecaprenol (R05629, EC 2.7.8.13). Catalysed by phospho-N-acetylmuramoyl-pentapeptide-transferase: mraY (AOT14_30000).
- MurAc(oyl-L-Ala-D-gamma-Glu-L-Lys-D-Ala-D-Ala)-diphospho-undecaprenol => Undecaprenyl-diphospho-N-acetylmuramoyl-(N-acetylglucosamine)-L-alanyl-gamma-D-glutamyl-L-lysyl-D-alanyl-D-alanine. MurAc(oyl-L-Ala-D-gamma-Glu-L-Lys-D-Ala-D-Ala)-diphospho-undecaprenol + UDP-N-acetyl-alpha-D-glucosamine <=> Undecaprenyl-diphospho-N-acetylmuramoyl-(N-acetylglucosamine)-L-alanyl-gamma-D-glutamyl-L-lysyl-D-alanyl-D-alanine + UDP (R05662, EC 2.4.1.227). Catalysed by UDP-N-acetylglucosamine--N-acetylmuramyl-(pentapeptide) pyrophosphoryl-undecaprenol N-acetylglucosamine transferase: murG (AOT14_29980).
- UDP-N-acetylmuramoyl-L-alanyl-D-glutamate => UDP-N-acetylmuramoyl-L-alanyl-gamma-D-glutamyl-meso-2,6-diaminopimelate. ATP + UDP-N-acetylmuramoyl-L-alanyl-D-glutamate + meso-2,6-Diaminoheptanedioate <=> ADP + Orthophosphate + UDP-N-acetylmuramoyl-L-alanyl-gamma-D-glutamyl-meso-2,6-diaminopimelate (R02788, EC 6.3.2.13). Catalysed by UDP-N-acetylmuramoyl-L-alanyl-D-glutamate--2,6-diaminopimelate ligase: murE (AOT14_30020).
- UDP-N-acetylmuramoyl-L-alanyl-gamma-D-glutamyl-meso-2,6-diaminopimelate + D-Alanyl-D-alanine => UDP-N-acetylmuramoyl-L-alanyl-D-glutamyl-6-carboxy-L-lysyl-D-alanyl-D-alanine. ATP + UDP-N-acetylmuramoyl-L-alanyl-gamma-D-glutamyl-meso-2,6-diaminopimelate + D-Alanyl-D-alanine <=> ADP + Orthophosphate + UDP-N-acetylmuramoyl-L-alanyl-D-glutamyl-6-carboxy-L-lysyl-D-alanyl-D-alanine (R04617, EC 6.3.2.10). Catalysed by UDP-N-acetylmuramoyl-tripeptide--D-alanyl-D-alanine ligase: murF.
- UDP-N-acetylmuramoyl-L-alanyl-D-glutamyl-6-carboxy-L-lysyl-D-alanyl-D-alanine + di-trans,poly-cis-Undecaprenyl phosphate => Undecaprenyl-diphospho-N-acetylmuramoyl-L-alanyl-D-glutamyl-meso-2,6-diaminopimeloyl-D-alanyl-D-alanine. UDP-N-acetylmuramoyl-L-alanyl-D-glutamyl-6-carboxy-L-lysyl-D-alanyl-D-alanine + di-trans,poly-cis-Undecaprenyl phosphate <=> UMP + Undecaprenyl-diphospho-N-acetylmuramoyl-L-alanyl-D-glutamyl-meso-2,6-diaminopimeloyl-D-alanyl-D-alanine (R05630, EC 2.7.8.13). Catalysed by phospho-N-acetylmuramoyl-pentapeptide-transferase: mraY.
- Undecaprenyl-diphospho-N-acetylmuramoyl-L-alanyl-D-glutamyl-meso-2,6-diaminopimeloyl-D-alanyl-D-alanine => Undecaprenyl-diphospho-N-acetylmuramoyl-(N-acetylglucosamine)-L-alanyl-D-glutamyl-meso-2,6-diaminopimeloyl-D-alanyl-D-alanine. Undecaprenyl-diphospho-N-acetylmuramoyl-L-alanyl-D-glutamyl-meso-2,6-diaminopimeloyl-D-alanyl-D-alanine + UDP-N-acetyl-alpha-D-glucosamine <=> Undecaprenyl-diphospho-N-acetylmuramoyl-(N-acetylglucosamine)-L-alanyl-D-glutamyl-meso-2,6-diaminopimeloyl-D-alanyl-D-alanine + UDP (R05032, EC 2.4.1.227). Catalysed by UDP-N-acetylglucosamine--N-acetylmuramyl-(pentapeptide) pyrophosphoryl-undecaprenol N-acetylglucosamine transferase: murG.
- UDP-N-acetylmuramoyl-L-alanine => UDP-N-acetyl-alpha-D-muramoyl-L-alanyl-L-glutamate. ATP + UDP-N-acetylmuramoyl-L-alanine + L-Glutamate <=> ADP + Orthophosphate + UDP-N-acetyl-alpha-D-muramoyl-L-alanyl-L-glutamate (R12272, EC 6.3.2.53). Catalysed by UDP-N-acetylmuramoyl-L-alanine---L-glutamate ligase: murD (AOT14_11460).
- UDP-N-acetyl-alpha-D-muramoyl-L-alanyl-L-glutamate => UDP-N-acetylmuramoyl-L-alanyl-D-glutamate. ATP + UDP-N-acetyl-alpha-D-muramoyl-L-alanyl-L-glutamate + H2O <=> AMP + Diphosphate + UDP-N-acetylmuramoyl-L-alanyl-D-glutamate (R12271, EC 5.1.1.23). Catalysed by UDP-N-acetyl-alpha-D-muramoyl-L-alanyl-L-glutamate epimerase: AOT14_11450.
- UDP-N-acetyl-3-(1-carboxyvinyl)-D-glucosamine => UDP-N-acetylmuramate. UDP-N-acetylmuramate + NADP+ <=> UDP-N-acetyl-3-(1-carboxyvinyl)-D-glucosamine + NADPH + H+ (R03192, EC 1.3.1.98). Catalysed by UDP-N-acetylmuramate dehydrogenase: murB.
- D-Alanine <=> D-Alanyl-D-alanine. ATP + 2 D-Alanine <=> ADP + Orthophosphate + D-Alanyl-D-alanine (R01150, EC 6.3.2.4). Catalysed by D-alanine-D-alanine ligase: ddl (AOT14_35060).
- trans,trans-Farnesyl diphosphate => di-trans,poly-cis-Undecaprenyl diphosphate. trans,trans-Farnesyl diphosphate + 8 Isopentenyl diphosphate <=> di-trans,poly-cis-Undecaprenyl diphosphate + 8 Diphosphate (R06447, EC 2.5.1.31). Catalysed by undecaprenyl diphosphate synthase: uppS (AOT14_24850).
- di-trans,poly-cis-Undecaprenyl diphosphate => di-trans,poly-cis-Undecaprenyl phosphate. di-trans,poly-cis-Undecaprenyl diphosphate + H2O <=> di-trans,poly-cis-Undecaprenyl phosphate + Orthophosphate (R05627, EC 3.6.1.27). Catalysed by undecaprenyl-diphosphatase: AOT14_04010; undecaprenyl-diphosphatase: AOT14_09290.

## Other genes on the map
- mtgA (AOT14_26540): monofunctional biosynthetic peptidoglycan transglycosylase [K03814; EC 2.4.99.28]
- mrcA (AOT14_28260): penicillin-binding protein [K05366; EC 2.4.99.28, 3.4.16.4]
- mrcB (AOT14_11370): penicillin-binding protein 1B [K05365; EC 2.4.99.28, 3.4.16.4]
- pbpC (AOT14_26160): penicillin-binding protein [K05367; EC 2.4.99.28]
- mrdA (AOT14_06890): penicillin-binding protein [K05515; EC 3.4.16.4]
- ftsI (AOT14_30030): penicillin-binding protein 3 [K03587; EC 3.4.16.4]
- dacC (AOT14_06930): penicillin-binding protein [K07258; EC 3.4.16.4]
- AOT14_25600: peptidase [K07260; EC 3.4.17.14]

Name of this pathway: Peptidoglycan biosynthesis - Stenotrophomonas acidaminiphila
KEGG pathway sacz00550
Class: Metabolism > Glycan biosynthesis and metabolism
